# beta-Lactam resistance - Campylobacter vulpis
KEGG pathway cvu01501
Organism: Campylobacter vulpis (Prokaryotes > Bacteria > Campylobacterota > Campylobacter)
Genes are placed on KEGG's reference pathway by orthology. The organism may not use every step.
Only part of this genome's gene assignments is listed here.
Class: Human Diseases > Drug resistance: antimicrobial

The beta-lactam antibiotics are the most widely used group of antibiotics, which exert their effect by interfering with the structural crosslinking of peptidoglycans in bacterial cell walls. Over the past decades, a rapid increase in the number of beta-lactam-resistant clinical isolates is observed. Bacterial resistance to beta-lactam antibiotics can be achieved by any of the following strategies: producing inactivating enzymes called beta-lactamases, altering the beta-lactam targets of penicillin-binding proteins (PBPs), reducing transport of beta-lactams into the periplasmic space via changes in porins, and using the mechanisms for exclusion of beta-lactams by way of efflux pumps. Resistance may result from intrinsic properties of organisms, through gene mutations, and through plasmid- and transposon-specified genes.

Interactions and regulation (reference wiring, genes placed by orthology):
beta-Lactam antibiotics inhibits pbpA, mrdA, ftsI and the complex of cmeB/cmeF + cmeA/cmeE + cmeD/cmeC.

Genes:
cmeA (CVULP_0970): membrane fusion protein, multidrug efflux system [K03585]
cmeE (CVULP_1065): membrane fusion protein, multidrug efflux system [K03585]
ftsI (CVULP_0890): cell division protein FtsI (penicillin-binding protein 3) [K03587; EC 3.4.16.4]
pbpA (CVULP_1269): penicillin-binding protein 1A [K05366; EC 2.4.99.28, 3.4.16.4]
mrdA (CVULP_0768): penicillin-binding protein 2 [K05515; EC 3.4.16.4]
cmeD (CVULP_1064): outer membrane protein [K12340]
cmeB (CVULP_0971): multidrug efflux pump [K18138]
cmeF (CVULP_1066): multidrug efflux pump [K18138]
cmeC (CVULP_0972): multidrug efflux system CmeABC, outer membrane lipoprotein CmeC [K18139]

Related pathways:
Peptidoglycan biosynthesis
